Organism: Aspergillus taichungensis. Proteins placed by automatic annotation (unreviewed entries).

Other members. Genes: BDW42DRAFT_179844 (A0A2J5HG75), BDW42DRAFT_179055 (A0A2J5HH36)

Pathway: selenocysteinyl-tRNA(Sec) biosynthesis (aminoacyl-trna biosynthesis) in Aspergillus taichungensis.
